One subsystem of AGORA2 Pseudoramibacter alactolyticus ATCC 23263, a genome-scale metabolic model of Pseudoramibacter alactolyticus ATCC 23263, version 2.01: 4 reactions and 5 genes.
Reactions are grouped by the subsystem they have in other AGORA2 strains.

- L-cysteinylglycine + H2O -> L-cysteine + Glycine in the cytoplasm. Alanyl Aminopeptidase (Cys-Gly) (EC 3.4.11.1, 3.4.11.2, 3.4.11.23, 3.4.13.-, 3.4.13.18), encoded by g.3589.peg.2313 or g.3589.peg.68 or g.3589.peg.2450. Rhea 28786; KEGG R00899; MetaNetX MNXR95828.
- ATP + L-cysteine + L-glutamate -> ADP + gamma-L-Glutamyl-L-cysteine + H+ + phosphate in the cytoplasm. Gamma-Glutamylcysteine Synthetase (EC 6.3.2.2), encoded by g.3589.peg.585. Rhea 13288; KEGG R00894; MetaNetX MNXR100074.
- ATP + gamma-L-Glutamyl-L-cysteine + Glycine -> ADP + Reduced glutathione + H+ + phosphate in the cytoplasm. Glutathione Synthetase (EC 6.3.2.3), encoded by g.3589.peg.585. Rhea 13560; KEGG R00497; MetaNetX MNXR100450.
- 2 Reduced glutathione + Hydrogen peroxide -> Oxidized glutathione + 2 H2O in the cytoplasm. Glutathione Peroxidase (EC 1.11.1.9), encoded by g.3589.peg.1962 or g.3589.peg.1962. MetaNetX MNXR2828.

Subsystem: Glutathione metabolism